Peptidyl-diphthamide biosynthesis in Ooceraea biroi

Class: Protein modification. Proteins placed by automatic annotation (unreviewed entries).

Member: diphthine--ammonia ligase (EC 6.3.1.14). Genes: X777_08203 (A0A026WZ14)
  diphthine-[translation elongation factor 2] + NH4(+) + ATP = diphthamide-[translation elongation factor 2] + AMP + diphosphate + H(+) [RHEA:19753]
Member: 2-(3-amino-3-carboxypropyl)histidine synthase (EC 2.5.1.108). Genes: X777_15803 (A0A026WT29)
  L-histidyl-[translation elongation factor 2] + S-adenosyl-L-methionine = 2-[(3S)-amino-3-carboxypropyl]-L-histidyl-[translation elongation factor 2] + S-methyl-5'-thioadenosine + H(+) [RHEA:36783]
Member: diphthine methyl ester synthase (EC 2.1.1.314). Genes: X777_00974 (A0A026WP88)
  2-[(3S)-amino-3-carboxypropyl]-L-histidyl-[translation elongation factor 2] + 4 S-adenosyl-L-methionine = diphthine methyl ester-[translation elongation factor 2] + 4 S-adenosyl-L-homocysteine + 3 H(+) [RHEA:42652]
Other members. Genes: X777_09431 (A0A026W7B4)
